Bacterial secretion system - Acidithiobacillus sulfuriphilus
KEGG pathway asuu03070
Organism: Acidithiobacillus sulfuriphilus (Prokaryotes > Bacteria > other Pseudomonadota > Acidithiobacillus)
Genes are placed on KEGG's reference pathway by orthology. The organism may not use every step.
Only part of this genome's gene assignments is listed here.
Class: Environmental Information Processing > Membrane transport

Genes:
  secB (EC580_007700): preprotein translocase subunit SecB [K03071]
  secB (EC580_011675): preprotein translocase subunit SecB [K03071]
  secE (EC580_002755): preprotein translocase subunit SecE [K03073]
  secF (EC580_007335): preprotein translocase subunit SecF [K03074]
  secG (EC580_010790): preprotein translocase subunit SecG [K03075]
  secY (EC580_002920): preprotein translocase subunit SecY [K03076]
  ffh (EC580_003680): signal recognition particle subunit SRP54 [K03106; EC 3.6.5.4]
  ftsY (EC580_010895): fused signal recognition particle receptor [K03110]
  tatA (EC580_001470): sec-independent protein translocase protein TatA [K03116]
  tatB (EC580_001465): sec-independent protein translocase protein TatB [K03117]
  tatC (EC580_001460): sec-independent protein translocase protein TatC [K03118]
  yajC (EC580_007345): preprotein translocase subunit YajC [K03210]
  yidC (EC580_014140): YidC/Oxa1 family membrane protein insertase [K03217]
